GMP biosynthesis in Caulifigura coniformis

Class: Purine metabolism. Proteins placed by automatic annotation (unreviewed entries).

Sub-pathway: GMP from XMP (L-Gln route)
Step 1 of 1: GMP synthase (glutamine-hydrolyzing) (EC 6.3.5.2). Genes: guaA (Pan44_37700, A0A517SHW8)
  XMP + L-glutamine + ATP + H2O = GMP + L-glutamate + AMP + diphosphate + 2 H(+) [RHEA:11680]
